A KEGG organism pathway
Organism: Lactobacillus gallinarum (Prokaryotes > Bacteria > Bacilli > Lactobacillus)
Genes are placed on KEGG's reference pathway by orthology. The organism may not use every step.

## Reaction sequence 1
Step 1: Tetrahydrofolate <=> 5,10-Methylenetetrahydrofolate. 5,10-Methylenetetrahydrofolate + Glycine + H2O <=> Tetrahydrofolate + L-Serine (R00945, EC 2.1.2.1). Catalysed by glycine hydroxymethyltransferase: glyA (AO203_01695).
Step 2: 5,10-Methylenetetrahydrofolate <=> 5,10-Methenyltetrahydrofolate. 5,10-Methylenetetrahydrofolate + NADP+ <=> 5,10-Methenyltetrahydrofolate + NADPH (R01220, EC 1.5.1.5). Catalysed by methylenetetrahydrofolate dehydrogenase (NADP+) / methenyltetrahydrofolate cyclohydrolase: AO203_10330, AO203_10340.
Step 3: 5,10-Methenyltetrahydrofolate <=> 10-Formyltetrahydrofolate. 5,10-Methenyltetrahydrofolate + H2O <=> 10-Formyltetrahydrofolate + H+ (R01655, EC 3.5.4.9). Catalysed by methylenetetrahydrofolate dehydrogenase (NADP+) / methenyltetrahydrofolate cyclohydrolase: AO203_10330, AO203_10340.
Step 4: 10-Formyltetrahydrofolate <=> Tetrahydrofolate. Tetrahydrofolate + Formate + ATP <=> ADP + Orthophosphate + 10-Formyltetrahydrofolate (R00943, EC 6.3.4.3). Catalysed by formate--tetrahydrofolate ligase: AO203_09135, AO203_11535.

## Further reactions
- L-Methionine => S-Adenosyl-L-methionine. Orthophosphate + Diphosphate + S-Adenosyl-L-methionine <=> ATP + L-Methionine + H2O (R00177, EC 2.5.1.6). Catalysed by S-adenosylmethionine synthetase: AO203_00395.
- 5,10-Methylenetetrahydrofolate <=> Dihydrofolate. dUMP + 5,10-Methylenetetrahydrofolate <=> Dihydrofolate + dTMP (R02101, EC 2.1.1.45). Catalysed by thymidylate synthase: AO203_07380.
- Dihydrofolate <=> Tetrahydrofolate. Tetrahydrofolate + NAD+ <=> Dihydrofolate + NADH + H+ (R00936, EC 1.5.1.3). Catalysed by dihydrofolate reductase: AO203_07385.
- Dihydrofolate <=> Tetrahydrofolate. Tetrahydrofolate + NADP+ <=> Dihydrofolate + NADPH + H+ (R00939, EC 1.5.1.3). Catalysed by dihydrofolate reductase: AO203_07385.
- 5,10-Methylenetetrahydrofolate => 5-Methyltetrahydrofolate. 5-Methyltetrahydrofolate + NAD+ <=> 5,10-Methylenetetrahydrofolate + NADH + H+ (R07168, EC 1.5.1.54). Catalysed by methylenetetrahydrofolate reductase (NADH): AO203_04735.
- Folinic acid => 5,10-Methenyltetrahydrofolate. ATP + Folinic acid + H+ <=> ADP + Orthophosphate + 5,10-Methenyltetrahydrofolate (R02301, EC 6.3.3.2). Catalysed by 5-formyltetrahydrofolate cyclo-ligase: AO203_11225.
- 5,10-Methenyltetrahydrofolate => Tetrahydrofolate. 5'-Phosphoribosylglycinamide + 5,10-Methenyltetrahydrofolate + H2O <=> 5'-Phosphoribosyl-N-formylglycinamide + Tetrahydrofolate (R04326, EC 2.1.2.2). Catalysed by phosphoribosylglycinamide formyltransferase 1: AO203_11480.
- 10-Formyltetrahydrofolate <=> Tetrahydrofolate. 10-Formyltetrahydrofolate + 5'-Phosphoribosylglycinamide <=> Tetrahydrofolate + 5'-Phosphoribosyl-N-formylglycinamide (R04325, EC 2.1.2.2). Catalysed by phosphoribosylglycinamide formyltransferase 1: AO203_11480.
- 10-Formyltetrahydrofolate <=> Tetrahydrofolate. 10-Formyltetrahydrofolate + 1-(5'-Phosphoribosyl)-5-amino-4-imidazolecarboxamide <=> Tetrahydrofolate + 1-(5'-Phosphoribosyl)-5-formamido-4-imidazolecarboxamide (R04560, EC 2.1.2.3). Catalysed by phosphoribosylaminoimidazolecarboxamide formyltransferase / IMP cyclohydrolase: purH (AO203_11475).
- Folate => Tetrahydrofolate. Tetrahydrofolate + 2 NAD+ <=> Folate + 2 NADH + 2 H+ (R00937, EC 1.5.1.3). Catalysed by dihydrofolate reductase: AO203_07385.
- Folate => Tetrahydrofolate. Tetrahydrofolate + 2 NADP+ <=> Folate + 2 NADPH + 2 H+ (R00940, EC 1.5.1.3). Catalysed by dihydrofolate reductase: AO203_07385.
- Folate <=> Dihydrofolate. Dihydrofolate + NAD+ <=> Folate + NADH + H+ (R02235, EC 1.5.1.3). Catalysed by dihydrofolate reductase: AO203_07385.
- Folate <=> Dihydrofolate. Dihydrofolate + NADP+ <=> Folate + NADPH + H+ (R02236, EC 1.5.1.3). Catalysed by dihydrofolate reductase: AO203_07385.

The pathway described above: One carbon pool by folate - Lactobacillus gallinarum
KEGG pathway lgl00670
Class: Metabolism > Metabolism of cofactors and vitamins

## Modules complete in this genome
- C1-unit interconversion, prokaryotes (M00140)
